Organism: Brevundimonas alba. Proteins placed by automatic annotation (unreviewed entries).

Sub-pathway: menaquinol from 1,4-dihydroxy-2-naphthoate
Step 2 of 2: demethylmenaquinone methyltransferase (EC 2.1.1.163); 2-methoxy-6-polyprenyl-1,4-benzoquinol methylase (EC 2.1.1.201). Genes: ubiE (GGQ87_000898, A0A7X6BNE5)
  a 2-demethylmenaquinol + S-adenosyl-L-methionine = a menaquinol + S-adenosyl-L-homocysteine + H(+) [RHEA:42640]
  a 2-methoxy-6-(all-trans-polyprenyl)benzene-1,4-diol + S-adenosyl-L-methionine = a 5-methoxy-2-methyl-3-(all-trans-polyprenyl)benzene-1,4-diol + S-adenosyl-L-homocysteine + H(+) [RHEA:28286]

Pathway: menaquinone biosynthesis (quinol/quinone metabolism) in Brevundimonas alba.
